Glycerol degradation via glycerol kinase pathway in Ascaris lumbricoides

Class: Polyol metabolism. Proteins placed by automatic annotation (unreviewed entries).

Sub-pathway: sn-glycerol 3-phosphate from glycerol
Step 1 of 1: glycerol kinase (EC 2.7.1.30). Genes: A0A0M3IGH9
  glycerol + ATP = sn-glycerol 3-phosphate + ADP + H(+) [RHEA:21644]
